Riboflavin biosynthesis in Hyunsoonleella flava

Class: Cofactor biosynthesis. Proteins placed by automatic annotation (unreviewed entries).

Sub-pathway: 2-hydroxy-3-oxobutyl phosphate from D-ribulose 5-phosphate
Step 1 of 1: 3,4-dihydroxy-2-butanone-4-phosphate synthase (EC 4.1.99.12). Genes: ribB (EYD45_06690, A0A4Q9FEN8)
  D-ribulose 5-phosphate = (2S)-2-hydroxy-3-oxobutyl phosphate + formate + H(+) [RHEA:18457]

Sub-pathway: 5-amino-6-(D-ribitylamino)uracil from GTP
Step 2 of 4: diaminohydroxyphosphoribosylaminopyrimidine deaminase (EC 3.5.4.26); 5-amino-6-(5-phosphoribosylamino)uracil reductase (EC 1.1.1.193). Genes: ribD (EYD45_07155, A0A4Q9FEF8)
  2,5-diamino-6-hydroxy-4-(5-phosphoribosylamino)-pyrimidine + H2O + H(+) = 5-amino-6-(5-phospho-D-ribosylamino)uracil + NH4(+) [RHEA:21868]
  5-amino-6-(5-phospho-D-ribitylamino)uracil + NADP(+) = 5-amino-6-(5-phospho-D-ribosylamino)uracil + NADPH + H(+) [RHEA:17845]

Sub-pathway: riboflavin from 2-hydroxy-3-oxobutyl phosphate and 5-amino-6-(D-ribitylamino)uracil
Step 1 of 2: 6,7-dimethyl-8-ribityllumazine synthase (EC 2.5.1.78). Genes: ribH (EYD45_05490, A0A4Q9FFA3)
  (2S)-2-hydroxy-3-oxobutyl phosphate + 5-amino-6-(D-ribitylamino)uracil = 6,7-dimethyl-8-(1-D-ribityl)lumazine + phosphate + 2 H2O + H(+) [RHEA:26152]
